Organism: Halonotius aquaticus. Proteins placed by automatic annotation (unreviewed entries).

Other members. Genes: DM826_10775 (A0A3A6PJF2)

Pathway: dimethylallyl diphosphate biosynthesis (isoprenoid biosynthesis) in Halonotius aquaticus.
